Membrane bioenergetics in Geodermatophilus africanus DSM 45422
Subsystem of EMBL GEMs Geodermatophilus africanus DSM 45422, a genome-scale metabolic model of Geodermatophilus africanus DSM 45422. It holds 3 reactions and 2 genes.
The model file names no subsystems; reactions are grouped by the subsystem or pathway that their identifiers have in BiGG, VMH, KEGG or MetaCyc, so a group may be only a fragment of its pathway.

reaction | equation | compartment | EC | gene rule | PMID
FMN reductase  NADPH dependent | FMN + H+ + Nicotinamide adenine dinucleotide phosphate - reduced → Nicotinamide adenine dinucleotide phosphate + Flavin mononucleotide reduced | cytosol | - | - | -
NADH dehydrogenase  Menaquinone 7  no proton | H+ + Nicotinamide adenine dinucleotide - reduced + Menaquinone 7 → Nicotinamide adenine dinucleotide + Menaquinol 7 | cytosol | - | WP_091153528.1 or WP_091158802.1 | -
Nitrate reductase | 2 H+ [cytosol] + Nitrate [cytosol] + Menaquinol 7 [cytosol] → H2O [cytosol] + Nitrite [cytosol] + 2 H+ [extracellular space] + Menaquinone 7 [cytosol] | several | - | - | -